Triacylglycerol biosynthesis in Allosaccharopolyspora coralli

Class: Glycerolipid metabolism. Proteins placed by automatic annotation (unreviewed entries).

Member: diacylglycerol O-acyltransferase (EC 2.3.1.20). Genes: GIY23_18680 (A0A5Q3QIJ5), GIY23_13740 (A0A5Q3QND2)
  an acyl-CoA + a 1,2-diacyl-sn-glycerol = a triacyl-sn-glycerol + CoA [RHEA:10868]
